Pyruvate metabolism in Asticcacaulis benevestitus DSM 16100 ATCC BAA 896
Subsystem of EMBL GEMs Asticcacaulis benevestitus DSM 16100 ATCC BAA 896, a genome-scale metabolic model of Asticcacaulis benevestitus DSM 16100 ATCC BAA 896. It holds 7 reactions and 5 genes.
The model file names no subsystems; reactions are grouped by the subsystem or pathway that their identifiers have in BiGG, VMH, KEGG or MetaCyc, so a group may be only a fragment of its pathway.

1. Acetyl-CoA synthetase (ACS), EC 6.2.1.1
   Acetate + ATP + CoA → Acetyl-CoA + AMP + Diphosphate  (cytosol)
   Genes: WP_018081396.1

2. Aldose reductase (acetol) (ALR3)
   Acetol + H+ + NADPH → (S)-Propane-1,2-diol + NADP+  (cytosol)

3. D-Lactaldehyde NAD+ oxidoreductase (glutathione-formylating) (LALDO)
   Reduced glutathione + D-Lactaldehyde + NAD+ ⇌ H+ + (R)-S-Lactoylglutathione + NADH  (cytosol)
   Genes: WP_018084000.1

4. D-lactate dehydrogenase (LDH_D), EC 1.1.1.28
   D-Lactate + NAD+ ⇌ H+ + NADH + Pyruvate  (cytosol)
   Genes: WP_018083751.1

5. Oxaloacetate decarboxylase (OAADC), EC 4.1.1.3
   H+ + Oxaloacetate → CO2 + Pyruvate  (cytosol)
   Genes: WP_018081931.1

6. Alcohol dehydrogenase  reverse rxn  acetaldehyde   ethanol (ALCD2ir), EC 1.1.1.71
   Acetaldehyde + H+ + NADH → Ethanol + NAD+  (cytosol)
   Genes: WP_018083524.1

7. Alcohol dehydrogenase (ethanol) (ALCD2x), EC 1.1.1.71
   Ethanol + NAD+ ⇌ Acetaldehyde + H+ + NADH  (cytosol)
   Genes: WP_018083524.1 or WP_018084000.1